Photosynthesis > photophosphorylation > cytochrome b6/f complex > assembly > CCB cytochrome b6 maturation system (system IV) > assembly factor (CCB4)
Sorghum bicolor, MapMan bin assignment (PLAZA 5.0)

Identifier: 1.1.2.9.1.4
Parent bin: Photosynthesis > photophosphorylation > cytochrome b6/f complex > assembly > CCB cytochrome b6 maturation system (system IV)

Genes assigned to this bin (1):
- LOC8079594 (protein COFACTOR ASSEMBLY OF COMPLEX C SUBUNIT B CCB4, chloroplastic)
